Organism: Capsicum annuum
Source: MapMan bin assignment (PLAZA 5.0)

Genes assigned to this bin (1):
- CAN.G943.20

MapMan bin: Protein homeostasis > ubiquitin-proteasome system > ubiquitin-fold protein deconjugation > RUB deconjugation > COP9 signalosome complex > component CSN6
Identifier: 19.2.3.3.1.6
Parent bin: Protein homeostasis > ubiquitin-proteasome system > ubiquitin-fold protein deconjugation > RUB deconjugation > COP9 signalosome complex
